Clusters of the STRING functional association network
Organism: Prunus persica

Mixed, incl. MIS12/MIND type complex, and Protein jagunal: PRUPE_7G228600, PRUPE_6G109500, PRUPE_5G013300, PRUPE_5G021500, PRUPE_5G212600, PRUPE_4G179900, PRUPE_4G275100, PRUPE_2G279400, PRUPE_1G242200, PRUPE_6G114100, PRUPE_5G039400, PRUPE_3G028700
Mixed, incl. Uncharacterized protein At3g49055-like, and Late embryogenesis abundant (LEA) group 1: PRUPE_6G109500, PRUPE_4G179900, PRUPE_1G242200, PRUPE_6G114100, PRUPE_5G039400
Mixed, incl. Photosystem stoichiometry adjustment, and Type II CAAX prenyl endopeptidase Rce1-like: PRUPE_1G246300, PRUPE_1G304100, PRUPE_8G204400, PRUPE_1G238700, PRUPE_1G243900
Prespliceosome, and Nuclear speck: PRUPE_8G150300, PRUPE_8G260600, PRUPE_7G020500, PRUPE_7G083500, PRUPE_7G085400, PRUPE_7G153200, PRUPE_6G010100, PRUPE_6G118600, PRUPE_6G220700, PRUPE_6G246100, PRUPE_6G305700, PRUPE_4G044200, PRUPE_4G074100, PRUPE_4G074400, PRUPE_3G173500, PRUPE_2G193200, PRUPE_2G318200, PRUPE_2G290100, PRUPE_1G045200, PRUPE_1G174800, PRUPE_1G255900, PRUPE_1G358400, PRUPE_1G458000, PRUPE_1G585000, PRUPE_8G215900, PRUPE_6G320000, PRUPE_7G181800, PRUPE_7G151700, PRUPE_7G118600, PRUPE_5G182200, PRUPE_4G185400, PRUPE_4G044100, PRUPE_6G174100, PRUPE_6G005600, PRUPE_6G363000, PRUPE_2G276900, PRUPE_2G170600, PRUPE_1G516100, PRUPE_2G224200, PRUPE_2G154900, PRUPE_1G254700, PRUPE_1G419400, PRUPE_1G144400
Mixed, incl. Lysine methyltransferase, and Nodulin-like: PRUPE_6G179900, PRUPE_5G157000, PRUPE_2G047400, PRUPE_7G127100, PRUPE_6G277100
U2AF complex, and Nuclear speck: PRUPE_8G260600, PRUPE_7G083500, PRUPE_7G085400, PRUPE_6G118600, PRUPE_6G220700, PRUPE_6G246100, PRUPE_4G044200, PRUPE_2G193200, PRUPE_2G318200, PRUPE_2G290100, PRUPE_1G045200, PRUPE_1G255900, PRUPE_1G358400, PRUPE_1G458000, PRUPE_1G585000, PRUPE_6G320000, PRUPE_7G181800, PRUPE_7G151700, PRUPE_7G118600, PRUPE_5G182200, PRUPE_4G044100, PRUPE_6G174100, PRUPE_6G005600, PRUPE_2G170600, PRUPE_1G516100, PRUPE_2G224200, PRUPE_2G154900, PRUPE_1G144400
Mostly uncharacterized, incl. Zinc finger CCHC domain-containing protein 10, and miRNA binding: PRUPE_8G115500, PRUPE_8G097200, PRUPE_8G267900, PRUPE_7G058400, PRUPE_7G100800, PRUPE_6G021400, PRUPE_5G122300, PRUPE_5G143000, PRUPE_4G172200, PRUPE_3G052500, PRUPE_2G030300, PRUPE_1G122100, PRUPE_1G276300, PRUPE_1G238600, PRUPE_1G311900, PRUPE_1G406700, PRUPE_1G472000, PRUPE_1G485700, PRUPE_1G485900, PRUPE_8G159900, PRUPE_6G068200, PRUPE_1G073200
Mixed, incl. Zinc finger CCHC domain-containing protein 10, and RNA polymerase I transcription regulator complex: PRUPE_8G097200, PRUPE_7G058400, PRUPE_7G100800, PRUPE_5G143000, PRUPE_4G172200, PRUPE_2G030300, PRUPE_1G122100, PRUPE_1G276300, PRUPE_1G485900, PRUPE_6G068200, PRUPE_1G073200
Mixed, incl. RNA polymerase I transcription regulator complex, and Chloroplast mRNA processing: PRUPE_8G097200, PRUPE_7G058400, PRUPE_5G143000, PRUPE_4G172200, PRUPE_6G068200
U2AF complex, and Nuclear speck: PRUPE_8G260600, PRUPE_7G083500, PRUPE_7G085400, PRUPE_6G118600, PRUPE_6G246100, PRUPE_4G044200, PRUPE_2G193200, PRUPE_2G318200, PRUPE_1G045200, PRUPE_1G255900, PRUPE_1G458000, PRUPE_1G585000, PRUPE_6G320000, PRUPE_7G181800, PRUPE_7G151700, PRUPE_7G118600, PRUPE_4G044100, PRUPE_6G174100, PRUPE_6G005600, PRUPE_1G516100, PRUPE_2G224200, PRUPE_1G144400
Mixed, incl. miRNA binding, and Nodulin homeobox protein: PRUPE_8G267900, PRUPE_5G122300, PRUPE_3G052500, PRUPE_1G238600, PRUPE_1G485700, PRUPE_8G159900
Nuclear speck: PRUPE_8G260600, PRUPE_7G083500, PRUPE_7G085400, PRUPE_2G193200, PRUPE_2G318200, PRUPE_1G255900, PRUPE_1G458000, PRUPE_6G005600, PRUPE_1G516100, PRUPE_2G224200, PRUPE_1G144400
Mixed, incl. GT29-like superfamiliy, and Chlorophyll biosynthetic process: PRUPE_8G038800, PRUPE_6G127500, PRUPE_3G037600, PRUPE_3G144700, PRUPE_3G167000, PRUPE_2G209600, PRUPE_1G193000, PRUPE_1G194300, PRUPE_1G402500, PRUPE_1G401800, PRUPE_6G081500, PRUPE_7G131100, PRUPE_5G144500, PRUPE_5G147200, PRUPE_3G256500
Mixed, incl. Domain of unknown function DUF2470, and Tetratricopeptide repeat: PRUPE_3G037600, PRUPE_3G144700, PRUPE_3G167000, PRUPE_2G209600, PRUPE_1G402500, PRUPE_1G401800, PRUPE_6G081500, PRUPE_7G131100, PRUPE_5G147200, PRUPE_3G256500
Mixed, incl. DVL family, and PORR family: PRUPE_3G144700, PRUPE_2G209600, PRUPE_1G401800, PRUPE_6G081500, PRUPE_5G147200
Nuclear speck: PRUPE_8G260600, PRUPE_7G083500, PRUPE_1G255900, PRUPE_2G224200, PRUPE_1G144400
GT29-like superfamiliy, and TNFR/NGFR cysteine-rich region: PRUPE_8G038800, PRUPE_6G127500, PRUPE_1G193000, PRUPE_1G194300, PRUPE_5G144500
Mostly uncharacterized, incl. Domain of unknown function (DUF4535), and Complex1_LYR-like: PRUPE_6G211100, PRUPE_6G214700, PRUPE_6G222400, PRUPE_6G347500, PRUPE_5G072000, PRUPE_3G044700, PRUPE_3G288700, PRUPE_1G143700, PRUPE_1G455800, PRUPE_1G528700, PRUPE_8G196400, PRUPE_8G254700, PRUPE_6G224800, PRUPE_7G204400, PRUPE_4G260700, PRUPE_3G173400, PRUPE_2G251400, PRUPE_1G359500, PRUPE_1G286800, PRUPE_1G262900
Mostly uncharacterized, incl. Domain of unknown function (DUF4535), and Complex1_LYR-like: PRUPE_6G211100, PRUPE_6G222400, PRUPE_6G347500, PRUPE_5G072000, PRUPE_3G044700, PRUPE_3G288700, PRUPE_1G143700, PRUPE_1G455800, PRUPE_1G528700, PRUPE_8G254700, PRUPE_7G204400, PRUPE_1G359500, PRUPE_1G262900
Mixed, incl. Domain of unknown function (DUF4535), and tRNA dihydrouridine synthesis: PRUPE_6G211100, PRUPE_6G222400, PRUPE_6G347500, PRUPE_5G072000, PRUPE_8G254700, PRUPE_7G204400, PRUPE_1G262900
Mixed, incl. Peptidase of plants and bacteria, and Copper ion binding: PRUPE_6G214700, PRUPE_8G196400, PRUPE_6G224800, PRUPE_4G260700, PRUPE_3G173400, PRUPE_2G251400, PRUPE_1G286800
Mixed, incl. Protein of unknown function DUF3537, and Kelch repeat F-box protein SAGL1-like: PRUPE_6G022000, PRUPE_6G296800, PRUPE_5G154400, PRUPE_3G158900, PRUPE_2G086600, PRUPE_2G120700, PRUPE_1G396900, PRUPE_4G038200, PRUPE_1G482100, PRUPE_1G510200, PRUPE_1G558500, PRUPE_3G068600, PRUPE_1G232600
Mixed, incl. Positive regulation of transmembrane transport, and Negative regulation of protein catabolic process: PRUPE_6G022000, PRUPE_2G086600, PRUPE_2G120700, PRUPE_1G482100, PRUPE_3G068600
Mixed, incl. Transcription factor ILR3-like, and Rubredoxin-like domain: PRUPE_8G150500, PRUPE_7G018500, PRUPE_4G201500, PRUPE_2G323500, PRUPE_1G353600, PRUPE_3G204800, PRUPE_1G272000
Nuclear speck: PRUPE_7G085400, PRUPE_2G193200, PRUPE_2G318200, PRUPE_1G458000, PRUPE_1G516100
Bile acid:sodium symporter, and BLOC complex: PRUPE_8G189900, PRUPE_5G082600, PRUPE_5G099300, PRUPE_5G110800, PRUPE_4G143100, PRUPE_4G155400, PRUPE_2G079400, PRUPE_6G004300, PRUPE_6G044100, PRUPE_6G095400, PRUPE_2G208500, PRUPE_3G247000
Solute:sodium symporter activity, and Gdt1 family: PRUPE_8G189900, PRUPE_5G099300, PRUPE_5G110800, PRUPE_4G155400, PRUPE_2G079400
BLOC complex: PRUPE_4G143100, PRUPE_6G044100, PRUPE_6G095400, PRUPE_2G208500, PRUPE_3G247000
Mixed, incl. STAR protein, homodimerisation region, and Adenosine deaminase/editase: PRUPE_1G259500, PRUPE_7G084100, PRUPE_6G033400, PRUPE_6G253800, PRUPE_5G201200, PRUPE_3G051300, PRUPE_3G051400, PRUPE_2G137000, PRUPE_2G164500, PRUPE_1G359600, PRUPE_1G581200, PRUPE_6G297600, PRUPE_6G268100, PRUPE_6G038700, PRUPE_6G231400, PRUPE_4G249700, PRUPE_6G297700, PRUPE_2G164800, PRUPE_1G471100
Mixed, incl. STAR protein, homodimerisation region, and NusG-like, N-terminal: PRUPE_1G259500, PRUPE_6G033400, PRUPE_3G051300, PRUPE_3G051400, PRUPE_2G137000, PRUPE_1G359600, PRUPE_1G581200, PRUPE_6G297600, PRUPE_6G268100, PRUPE_6G038700, PRUPE_6G231400, PRUPE_4G249700, PRUPE_6G297700, PRUPE_1G471100
STAR protein, homodimerisation region, and Protein RETICULATA-related: PRUPE_6G033400, PRUPE_2G137000, PRUPE_1G581200, PRUPE_6G297600, PRUPE_6G231400
Mixed, incl. STAR protein, homodimerisation region, and NusG-like, N-terminal: PRUPE_1G259500, PRUPE_1G359600, PRUPE_6G268100, PRUPE_6G038700, PRUPE_4G249700, PRUPE_6G297700
Mixed, incl. XH domain, and MYB-CC type transfactor, LHEQLE motif: PRUPE_8G152300, PRUPE_7G075300, PRUPE_6G064700, PRUPE_6G075600, PRUPE_4G276800, PRUPE_3G279600
Mostly uncharacterized, incl. PHD zinc finger, and SPOC domain: PRUPE_8G250800, PRUPE_8G204200, PRUPE_8G255400, PRUPE_7G034100, PRUPE_7G134200, PRUPE_7G081000, PRUPE_6G001200, PRUPE_7G254900, PRUPE_6G129000, PRUPE_6G296200, PRUPE_6G341800, PRUPE_4G020900, PRUPE_4G061600, PRUPE_4G095800, PRUPE_4G227500, PRUPE_4G167700, PRUPE_4G257200, PRUPE_4G281200, PRUPE_3G037300, PRUPE_3G192300, PRUPE_3G195400, PRUPE_3G283100, PRUPE_2G016600, PRUPE_2G075900, PRUPE_2G176000, PRUPE_2G221500, PRUPE_2G231600, PRUPE_1G013200, PRUPE_1G132400, PRUPE_1G200000, PRUPE_1G218100, PRUPE_1G277900, PRUPE_1G290000, PRUPE_1G309000, PRUPE_1G339600, PRUPE_1G423900, PRUPE_1G443500, PRUPE_1G393000, PRUPE_1G460900, PRUPE_1G466100, PRUPE_1G489600, PRUPE_1G506100, PRUPE_1G510000, PRUPE_1G535000, PRUPE_7G245100, PRUPE_7G188400, PRUPE_5G050200, PRUPE_5G171800, PRUPE_7G030400, PRUPE_6G146700, PRUPE_5G002400, PRUPE_1G361500, PRUPE_1G530100
Mostly uncharacterized, incl. WHIM1 domain, and DNA replication-independent chromatin assembly: PRUPE_8G250800, PRUPE_8G204200, PRUPE_8G255400, PRUPE_7G034100, PRUPE_7G134200, PRUPE_6G001200, PRUPE_6G341800, PRUPE_4G020900, PRUPE_4G095800, PRUPE_4G227500, PRUPE_4G257200, PRUPE_3G037300, PRUPE_3G195400, PRUPE_3G283100, PRUPE_2G231600, PRUPE_1G132400, PRUPE_1G277900, PRUPE_1G423900, PRUPE_1G443500, PRUPE_1G466100, PRUPE_1G489600, PRUPE_1G506100, PRUPE_1G510000, PRUPE_1G535000, PRUPE_7G188400, PRUPE_7G030400, PRUPE_5G002400
Mostly uncharacterized, incl. WHIM1 domain, and PHL domain: PRUPE_8G250800, PRUPE_8G255400, PRUPE_7G034100, PRUPE_7G134200, PRUPE_6G001200, PRUPE_6G341800, PRUPE_4G020900, PRUPE_4G095800, PRUPE_4G227500, PRUPE_4G257200, PRUPE_3G037300, PRUPE_3G195400, PRUPE_3G283100, PRUPE_1G132400, PRUPE_1G277900, PRUPE_1G466100, PRUPE_1G506100, PRUPE_1G510000, PRUPE_1G535000, PRUPE_7G030400
Mostly uncharacterized, incl. PHL domain, and Filamin/ABP280 repeat-like: PRUPE_8G255400, PRUPE_7G034100, PRUPE_7G134200, PRUPE_4G020900, PRUPE_4G095800, PRUPE_4G227500, PRUPE_4G257200, PRUPE_3G037300, PRUPE_3G195400, PRUPE_1G132400, PRUPE_1G506100, PRUPE_7G030400
Mixed, incl. Filamin/ABP280 repeat-like, and Negative regulation of DNA endoreduplication: PRUPE_8G255400, PRUPE_7G034100, PRUPE_7G134200, PRUPE_4G020900, PRUPE_4G095800, PRUPE_1G132400, PRUPE_1G506100
Mixed, incl. DNA replication-independent chromatin assembly, and SPOC domain: PRUPE_8G204200, PRUPE_2G231600, PRUPE_1G423900, PRUPE_1G443500, PRUPE_1G489600, PRUPE_5G002400
Mostly uncharacterized, incl. Nuclear membrane organization, and TBC/RABGAPs: PRUPE_7G081000, PRUPE_7G254900, PRUPE_6G129000, PRUPE_6G296200, PRUPE_4G061600, PRUPE_4G167700, PRUPE_4G281200, PRUPE_3G192300, PRUPE_2G016600, PRUPE_2G075900, PRUPE_2G176000, PRUPE_2G221500, PRUPE_1G013200, PRUPE_1G200000, PRUPE_1G218100, PRUPE_1G290000, PRUPE_1G309000, PRUPE_1G339600, PRUPE_1G393000, PRUPE_1G460900, PRUPE_7G245100, PRUPE_5G050200, PRUPE_5G171800, PRUPE_6G146700, PRUPE_1G361500, PRUPE_1G530100
